A KEGG organism pathway
Organism: Burkholderia lata (Prokaryotes > Bacteria > Betaproteobacteria > Burkholderia)
Projected from a reference pathway through KEGG orthologs, so not all of it need apply to this organism.

Reactions
- N-Acylsphingosine => Glucosylceramide. UDP-glucose + N-Acylsphingosine <=> UDP + Glucosylceramide (R01497, EC 2.4.1.80). Catalysed by ceramide glucosyltransferase: Bcep18194_B0471, Bcep18194_A4282.
- Gangliotriaosylceramide-II3 sulfate => Lactosylceramide sulfate. Gangliotriaosylceramide-II3 sulfate + H2O <=> Lactosylceramide sulfate + N-Acetyl-D-galactosamine (R12963, EC 3.2.1.52). Catalysed by hexosaminidase: Bcep18194_A6150.
- Globoside => alpha-D-Galactosyl-(1->4)-beta-D-galactosyl-(1->4)-beta-D-glucosyl-(1<->1)-ceramide. alpha-D-Galactosyl-(1->4)-beta-D-galactosyl-(1->4)-beta-D-glucosyl-(1<->1)-ceramide + N-Acetyl-D-galactosamine <=> Globoside + H2O (R04184, EC 3.2.1.52). Catalysed by hexosaminidase: Bcep18194_A6150.
- N-Acetyl-D-galactosaminyl-(N-acetylneuraminyl)-D-galactosyl-D-glucosylceramide => GM3. N-Acetyl-D-galactosaminyl-(N-acetylneuraminyl)-D-galactosyl-D-glucosylceramide + H2O <=> GM3 + N-Acetyl-D-galactosamine (R04586, EC 3.2.1.52). Catalysed by hexosaminidase: Bcep18194_A6150.
- GA2 => Lactosylceramide. GA2 + H2O <=> Lactosylceramide + N-Acetyl-D-galactosamine (R03492, EC 3.2.1.52). Catalysed by hexosaminidase: Bcep18194_A6150.

Name of this pathway: Sphingolipid metabolism - Burkholderia lata
KEGG pathway bur00600
Class: Metabolism > Lipid metabolism
